Galactose metabolism in Roseimicrobium gellanilyticum

Class: Carbohydrate metabolism. Proteins placed by automatic annotation (unreviewed entries).

Member: UDP-glucose 4-epimerase (EC 5.1.3.2). Genes: DES53_107346 (A0A366HG23)
  UDP-alpha-D-glucose = UDP-alpha-D-galactose [RHEA:22168]
